UDP-α-D-galacturonate biosynthesis I (from UDP-D-glucuronate)

Organism: Arabidopsis lyrata
Source: AlyrataCyc enzyme list, placed on PMN pathways by enzyme name (computationally predicted pathway/genome database)

Reaction steps:
1. UDP-α-D-glucuronate => UDP-α-D-galacturonate (EC 5.1.3.6; UDP-GLUCURONATE-4-EPIMERASE-RXN)
   enzyme: UDP-glucuronate 4-epimerase, encoded by AL6G47110, AL6G53400, AL7G21710, AL3G38810, AL4G44410, AL1G10320

Genes (6): AL6G47110, AL6G53400, AL7G21710, AL3G38810, AL4G44410, AL1G10320

Identifier: PWY-4861
Synonyms: UDP-galacturonic acid biosynthesis; UDP-GalA biosynthesis; UDP-D-galacturonate biosynthesis I (from UDP-D-glucuronate)
Pathway class: UDP-sugar Biosynthesis
Part of: UDP-sugars interconversion
Evidence in the reference record: computational

Summary (from the reference record of this pathway):
General Information: Galacturonate (GalA) is a major sugar residue of plant polysaccharides and a minor component of some plant arabinogalactan proteins [PMID 8727785]. GalA is also found in various cell-surface polysaccharides of different Gram-negative and Gram-positive bacteria (for review, see [PMID 15563616]). The incorporation of GalA into those polysaccharides is performed by transfer of the GalA residue from its activated nucleotide-sugar form: UDP-α-D-galacturonate (UDP-GalA). This nucleotide sugar is formed through the conversion of UDP-α-D-glucuronate (UDP-GlcA) to UDP-GalA by a nucleotide-sugar 4-epimerase. For some plants, the UDP-α-D-glucuronate biosynthesis (from myo-inositol) leading to the formation of UDP-GlcA from myo-inositol was shown to be a major source of UDP-GalA. However, myo-inositol is not always a quantitatively important source of carbon for cell wall uronide and pentose units.
